One subsystem of AGORA2 Veillonella montpellierensis DNF00314, a genome-scale metabolic model of Veillonella montpellierensis DNF00314, version 2.01: 10 reactions and 10 genes.

1. aspartate kinase, irreversible
   L-aspartate + ATP => 4-Phospho-L-aspartate + ADP  (cytosol)
   Genes: HMPREF0872_RS00735

2. aspartate-semialdehyde dehydrogenase, EC 1.2.1.11
   L-Aspartate 4-semialdehyde + NADP+ + phosphate <=> 4-Phospho-L-aspartate + H+ + NADPH  (cytosol)
   Genes: HMPREF0872_RS02295

3. glycine-cleavage complex, EC 1.8.1.4
   Dihydrolipolprotein + NAD+ => H+ + Lipoylprotein + NADH  (cytosol)
   Genes: HMPREF0872_RS08180

4. Glycine Hydroxymethyltransferase, Reversible, EC 2.1.2.1
   L-serine + 5,6,7,8-Tetrahydrofolate <=> Glycine + H2O + 5,10-Methylenetetrahydrofolate  (cytosol)
   Genes: HMPREF0872_RS00575

5. homoserine dehydrogenase (NADH), EC 1.1.1.3
   L-homoserine + NAD+ <=> L-Aspartate 4-semialdehyde + H+ + NADH  (cytosol)
   Genes: HMPREF0872_RS02445

6. homoserine dehydrogenase (NADPH), EC 1.1.1.3
   L-homoserine + NADP+ <=> L-Aspartate 4-semialdehyde + H+ + NADPH  (cytosol)
   Genes: HMPREF0872_RS02445

7. homoserine kinase, EC 2.7.1.39
   ATP + L-homoserine => ADP + H+ + O-phosphonato-L-homoserine(2-)  (cytosol)
   Genes: HMPREF0872_RS02440

8. Threonine Synthase, EC 4.2.3.1
   H2O + O-phosphonato-L-homoserine(2-) => phosphate + L-threonine  (cytosol)
   Genes: HMPREF0872_RS08580

9. L-Threonine Deaminase, EC 4.3.1.19
   L-threonine => 2-Oxobutanoate + Ammonium  (cytosol)
   Genes: HMPREF0872_RS05030

10. 3-Phospho-D-glycerateNAD+ 2-oxidoreductase, EC 1.1.1.95
   3-Phospho-D-glycerate + NAD+ <=> 3-phosphonatooxypyruvate(3-) + H+ + NADH  (cytosol)
   Genes: HMPREF0872_RS03615 or HMPREF0872_RS06510

Genes: HMPREF0872_RS02295, HMPREF0872_RS00735, HMPREF0872_RS08180, HMPREF0872_RS00575, HMPREF0872_RS02445, HMPREF0872_RS02440, HMPREF0872_RS03615, HMPREF0872_RS06510, HMPREF0872_RS05030, HMPREF0872_RS08580

Subsystem: Glycine, serine, alanine, and threonine metabolism